One subsystem of EMBL GEMs Pantoea rwandensis ND04, a genome-scale metabolic model of Pantoea rwandensis ND04: 3 reactions and 4 genes.
The model file names no subsystems; reactions are grouped by the subsystem or pathway that their identifiers have in BiGG, VMH, KEGG or MetaCyc, so a group may be only a fragment of its pathway.

1. Glycerate kinase, EC 2.7.1.31
   ATP + (R)-Glycerate → 3-Phospho-D-glycerate + ADP + H+  (cytosol)
   Genes: WP_038645137.1

2. Glycolate dehydrogenase (NAD), EC 1.1.1.79
   Glyoxylate + H+ + Nicotinamide adenine dinucleotide - reduced → Glycolate + Nicotinamide adenine dinucleotide  (cytosol)
   Genes: WP_038643927.1 or WP_038647159.1 or WP_038647493.1

3. Glycolate dehydrogenase (NADP), EC 1.1.1.79
   Glyoxylate + H+ + Nicotinamide adenine dinucleotide phosphate - reduced → Glycolate + Nicotinamide adenine dinucleotide phosphate  (cytosol)
   Genes: WP_038643927.1 or WP_038647493.1

Genes: WP_038645137.1, WP_038643927.1, WP_038647159.1, WP_038647493.1

Subsystem: Glyoxylate Metabolism